Protein biosynthesis > aminoacyl-tRNA synthetase activities > cysteine-tRNA ligase
Beta vulgaris subsp. vulgaris, MapMan bin assignment (MapMan store resource 534)

Identifier: 17.2.5
Parent bin: Protein biosynthesis > aminoacyl-tRNA synthetase activities

Genes assigned to this bin (1):
- bv6_141670_ffqj
